Peptidoglycan biosynthesis in Janthinobacterium agaricidamnosum

Class: Cell wall biogenesis. Proteins placed by automatic annotation (unreviewed entries).

Member: D-alanine--D-alanine ligase (EC 6.3.2.4). Genes: ddl (D9M09_02530, A0A3G2E3E0)
  2 D-alanine + ATP = D-alanyl-D-alanine + ADP + phosphate + H(+) [RHEA:11224]
Member: UDP-N-acetylmuramate dehydrogenase (EC 1.3.1.98). Genes: murB (D9M09_05820, A0A3G2E5W3)
  UDP-N-acetyl-alpha-D-muramate + NADP(+) = UDP-N-acetyl-3-O-(1-carboxyvinyl)-alpha-D-glucosamine + NADPH + H(+) [RHEA:12248]
Member: glutamate racemase (EC 5.1.1.3). Genes: murI (D9M09_03630, A0A3G2EH65)
  L-glutamate = D-glutamate [RHEA:12813]
Member: UDP-N-acetylmuramoyl-L-alanine--D-glutamate ligase (EC 6.3.2.9). Genes: murD (D9M09_02510, A0A3G2E5T4)
  UDP-N-acetyl-alpha-D-muramoyl-L-alanine + D-glutamate + ATP = UDP-N-acetyl-alpha-D-muramoyl-L-alanyl-D-glutamate + ADP + phosphate + H(+) [RHEA:16429]
Member: UDP-N-acetylglucosamine 1-carboxyvinyltransferase (EC 2.5.1.7). Genes: murA (D9M09_26045, A0A3G2EF43)
  phosphoenolpyruvate + UDP-N-acetyl-alpha-D-glucosamine = UDP-N-acetyl-3-O-(1-carboxyvinyl)-alpha-D-glucosamine + phosphate [RHEA:18681]
Member: UDP-N-acetylmuramate--L-alanine ligase (EC 6.3.2.8). Genes: murC (D9M09_02525, A0A3G2E4A3)
  UDP-N-acetyl-alpha-D-muramate + L-alanine + ATP = UDP-N-acetyl-alpha-D-muramoyl-L-alanine + ADP + phosphate + H(+) [RHEA:23372]
Member: UDP-N-acetylmuramoyl-L-alanyl-D-glutamate--2,6-diaminopimelate ligase (EC 6.3.2.13). Genes: murE (D9M09_02495, A0A3G2E5V8)
  UDP-N-acetyl-alpha-D-muramoyl-L-alanyl-D-glutamate + meso-2,6-diaminopimelate + ATP = UDP-N-acetyl-alpha-D-muramoyl-L-alanyl-gamma-D-glutamyl-meso-2,6-diaminopimelate + ADP + phosphate + H(+) [RHEA:23676]
Member: peptidoglycan glycosyltransferase (EC 2.4.99.28). Genes: D9M09_00320 (A0A3G2E2L9), rodA (D9M09_01600, A0A3G2E3X8), ftsW (D9M09_02515, A0A3G2E4X3), pbpC (D9M09_06970, A0A3G2E5K5), D9M09_03335 (A0A3G2E682), D9M09_15585 (A0A3G2EAZ6), D9M09_14335 (A0A3G2EBD0), mtgA (D9M09_22760, A0A3G2EEC0), D9M09_24130 (A0A3G2EFC0)
  [GlcNAc-(1->4)-Mur2Ac(oyl-L-Ala-gamma-D-Glu-L-Lys-D-Ala-D-Ala)](n)-di-trans,octa-cis-undecaprenyl diphosphate + beta-D-GlcNAc-(1->4)-Mur2Ac(oyl-L-Ala-gamma-D-Glu-L-Lys-D-Ala-D-Ala)-di-trans,octa-cis-undecaprenyl diphosphate = [GlcNAc-(1->4)-Mur2Ac(oyl-L-Ala-gamma-D-Glu-L-Lys-D-Ala-D-Ala)](n+1)-di-trans,octa-cis-undecaprenyl diphosphate + di-trans,octa-cis-undecaprenyl diphosphate + H(+) [RHEA:23708]
Member: UDP-N-acetylmuramoyl-tripeptide--D-alanyl-D-alanine ligase (EC 6.3.2.10). Genes: murF (D9M09_02500, A0A3G2E493)
  D-alanyl-D-alanine + UDP-N-acetyl-alpha-D-muramoyl-L-alanyl-gamma-D-glutamyl-meso-2,6-diaminopimelate + ATP = UDP-N-acetyl-alpha-D-muramoyl-L-alanyl-gamma-D-glutamyl-meso-2,6-diaminopimeloyl-D-alanyl-D-alanine + ADP + phosphate + H(+) [RHEA:28374]
Member: phospho-N-acetylmuramoyl-pentapeptide-transferase (EC 2.7.8.13). Genes: mraY (D9M09_02505, A0A3G2E3B8)
  UDP-N-acetyl-alpha-D-muramoyl-L-alanyl-gamma-D-glutamyl-meso-2,6-diaminopimeloyl-D-alanyl-D-alanine + di-trans,octa-cis-undecaprenyl phosphate = di-trans,octa-cis-undecaprenyl diphospho-N-acetyl-alpha-D-muramoyl-L-alanyl-D-glutamyl-meso-2,6-diaminopimeloyl-D-alanyl-D-alanine + UMP [RHEA:28386]
Member: undecaprenyldiphospho-muramoylpentapeptide beta-N-acetylglucosaminyltransferase (EC 2.4.1.227). Genes: murG (D9M09_02520, A0A3G2E3W2)
  di-trans,octa-cis-undecaprenyl diphospho-N-acetyl-alpha-D-muramoyl-L-alanyl-D-glutamyl-meso-2,6-diaminopimeloyl-D-alanyl-D-alanine + UDP-N-acetyl-alpha-D-glucosamine = di-trans,octa-cis-undecaprenyl diphospho-[N-acetyl-alpha-D-glucosaminyl-(1->4)]-N-acetyl-alpha-D-muramoyl-L-alanyl-D-glutamyl-meso-2,6-diaminopimeloyl-D-alanyl-D-alanine + UDP + H(+) [RHEA:31227]
Other members. Genes: mrdA (D9M09_01595, A0A3G2E3F2), ftsI (D9M09_02490, A0A3G2E6I7), murJ (D9M09_05600, A0A3G2E774), D9M09_25380 (A0A3G2EES3)
